Short day regulated expression of florigens

Organism: Solanum tuberosum
Source: Plant Reactome R-STU-8934108; GO: inflorescence development (GO:0010229)

Inferred computationally, by protein orthology, from the curated rice pathway; names of forms and residue numbers follow that pathway's proteins.

Part of: Inflorescence development

Steps, following the curated links (steps without a link are placed after those that make their inputs):

(1) Expression of LF
Outputs: LOC102600649
Location: nucleoplasm

(2) Expression of Hd1 under short day photoperiod
Outputs: Homologues of Hd1
Location: nucleoplasm
Inhibited by: LOC102600649
Where:
  Homologues of Hd1 = any of PGSC0003DMG402010056, LOC102598089
Followed by: step 3

(3) Expression of Ghd8 under short day photoperiod
Outputs: LOC102588708
Location: nucleoplasm
Activators (+): Homologues of Hd1

(4) Homodimerization of HAF1
Reaction: 2 Homologues of HAF1 => HAF1 homodimer
Location: nucleoplasm
Where:
  Homologues of HAF1 = any of LOC102580028, LOC102590676
  HAF1 homodimer = complex of 2 Homologues of HAF1

(5) Binding of HAF1 to Hd1
Reaction: HAF1 homodimer + Homologues of Hd1 => Hd1:HAF1
Location: nucleoplasm
Catalysed by: HAF1 homodimer, ubiquitin protein ligase activity
Where:
  Hd1:HAF1 = complex of HAF1 homodimer, Homologues of Hd1

(6) Ubiquitin mediated degradation of Hd1
Reaction: Hd1:HAF1 => Homologues of Hd1 ubi
Location: nucleoplasm
Where:
  Homologues of Hd1 ubi = any of PGSC0003DMG402010056 {ubiquitinylated lysine}, LOC102598089 {ubiquitinylated lysine}

(7) Expression of COL13
Outputs: LOC102582339
Location: nucleoplasm
Activators (+): Homologues of PfrB
Where:
  Homologues of PfrB = any of LOC102577925, LOC102580316

Genes (9): LOC102577925, LOC102580028, LOC102580316, LOC102582339, LOC102588708, LOC102590676, LOC102598089, LOC102600649, PGSC0003DMG402010056